CMP-3-deoxy-D-manno-octulosonate biosynthesis in Legionella quinlivanii

Class: Nucleotide-sugar biosynthesis. Proteins placed by automatic annotation (unreviewed entries).

Sub-pathway: CMP-3-deoxy-D-manno-octulosonate from 3-deoxy-D-manno-octulosonate and CTP
Step 1 of 1: 3-deoxy-manno-octulosonate cytidylyltransferase (EC 2.7.7.38). Genes: kdsB (Lqui_1484, A0A0W0Y0D1)
  3-deoxy-alpha-D-manno-oct-2-ulosonate + CTP = CMP-3-deoxy-beta-D-manno-octulosonate + diphosphate [RHEA:23448]
